Phenazine biosynthesis - Pseudomonas aeruginosa SCV20265
KEGG pathway paes00405
Organism: Pseudomonas aeruginosa SCV20265 (Prokaryotes > Bacteria > other Gammaproteobacteria > Pseudomonas)
Projected from a reference pathway through KEGG orthologs, so not all of it need apply to this organism.
Class: Metabolism > Biosynthesis of other secondary metabolites

[Pyocyanine biosynthesis, chorismate => pyocyanine (module M00835, complete in this genome)]
1) Chorismate => 2-Amino-2-deoxyisochorismate. 2-Amino-2-deoxyisochorismate + L-Glutamate <=> Chorismate + L-Glutamine (R08956, EC 2.6.1.86). Catalysed by 2-amino-4-deoxychorismate synthase: SCV20265_0747, SCV20265_3492.
2) 2-Amino-2-deoxyisochorismate => (5S,6S)-6-Amino-5-hydroxycyclohexa-1,3-diene-1-carboxylate. 2-Amino-2-deoxyisochorismate + H2O <=> (5S,6S)-6-Amino-5-hydroxycyclohexa-1,3-diene-1-carboxylate + Pyruvate (R11463, EC 3.3.2.15). Catalysed by trans-2,3-dihydro-3-hydroxyanthranilic acid synthase: SCV20265_0748, SCV20265_3493.
3) (5S,6S)-6-Amino-5-hydroxycyclohexa-1,3-diene-1-carboxylate <=> (1R,6S)-6-Amino-5-oxocyclohex-2-ene-1-carboxylate (R09707, EC 5.3.3.17). Catalysed by trans-2,3-dihydro-3-hydroxyanthranilate isomerase: SCV20265_0746, SCV20265_3491.
4) (1R,6S)-6-Amino-5-oxocyclohex-2-ene-1-carboxylate => (1R,5aS,6R)-4a-Hydroxy-1,4,4a,5,5a,6,9,10a-octahydrophenazine-1,6-dicarboxylate. 2 (1R,6S)-6-Amino-5-oxocyclohex-2-ene-1-carboxylate <=> (1R,5aS,6R)-4a-Hydroxy-1,4,4a,5,5a,6,9,10a-octahydrophenazine-1,6-dicarboxylate + H2O (R11568). Catalysed by phenazine biosynthesis protein: SCV20265_0750, SCV20265_0751, SCV20265_3495, SCV20265_3496.
5) (1R,5aS,6R)-4a-Hydroxy-1,4,4a,5,5a,6,9,10a-octahydrophenazine-1,6-dicarboxylate => (1R,6R)-1,4,5,5a,6,9-Hexahydrophenazine-1,6-dicarboxylate. (1R,5aS,6R)-4a-Hydroxy-1,4,4a,5,5a,6,9,10a-octahydrophenazine-1,6-dicarboxylate <=> (1R,6R)-1,4,5,5a,6,9-Hexahydrophenazine-1,6-dicarboxylate + H2O (R11569). Catalysed by phenazine biosynthesis protein: SCV20265_0750, SCV20265_0751, SCV20265_3495, SCV20265_3496.
6) (1R,6R)-1,4,5,5a,6,9-Hexahydrophenazine-1,6-dicarboxylate => (1R,10aS)-1,4,10,10a-Tetrahydrophenazine-1-carboxylate. (1R,6R)-1,4,5,5a,6,9-Hexahydrophenazine-1,6-dicarboxylate + Oxygen <=> (1R,10aS)-1,4,10,10a-Tetrahydrophenazine-1-carboxylate + Hydrogen peroxide + CO2 (R11570). Non-enzymatic.
7) (1R,10aS)-1,4,10,10a-Tetrahydrophenazine-1-carboxylate => (10aS)-10,10a-Dihydrophenazine-1-carboxylate. (1R,10aS)-1,4,10,10a-Tetrahydrophenazine-1-carboxylate + Oxygen <=> (10aS)-10,10a-Dihydrophenazine-1-carboxylate + Hydrogen peroxide (R11491, EC 1.10.3.16). Catalysed by dihydrophenazinedicarboxylate synthase: SCV20265_0745, SCV20265_3490.
8) (10aS)-10,10a-Dihydrophenazine-1-carboxylate <=> 5,10-Dihydrophenazine-1-carboxylate (R11576). Non-enzymatic.
9) 5,10-Dihydrophenazine-1-carboxylate => Phenazine-1-carboxylate. 5,10-Dihydrophenazine-1-carboxylate + Oxygen <=> Phenazine-1-carboxylate + Hydrogen peroxide (R11577). Non-enzymatic.
10) Phenazine-1-carboxylate => 5-Methylphenazine-1-carboxylate. S-Adenosyl-L-methionine + Phenazine-1-carboxylate + H+ <=> S-Adenosyl-L-homocysteine + 5-Methylphenazine-1-carboxylate (R11533, EC 2.1.1.327). Catalysed by phenazine-1-carboxylate N-methyltransferase: SCV20265_0753.
11) 5-Methylphenazine-1-carboxylate => Pyocyanine. 5-Methylphenazine-1-carboxylate + NADH + Oxygen <=> Pyocyanine + NAD+ + CO2 + H2O (R11346, EC 1.14.13.218). Catalysed by 5-methylphenazine-1-carboxylate 1-monooxygenase: SCV20265_0744.

[PQS (Pseudomonas quinolone signal) biosynthesis, anthranilate (+ octanoyl-CoA) => HHQ => PQS (module M01065, complete in this genome)]
1) Anthranilate => Anthraniloyl-CoA. ATP + Anthranilate + CoA <=> AMP + Diphosphate + Anthraniloyl-CoA (R00982, EC 6.2.1.32). Catalysed by anthranilate-CoA ligase: SCV20265_4446.
2) Anthraniloyl-CoA => S-Anthraniloyl-L-cysteinyl-protein. Anthraniloyl-CoA + L-Cysteinyl-protein <=> S-Anthraniloyl-L-cysteinyl-protein + CoA (R11586, EC 2.3.1.262). Catalysed by anthraniloyl-CoA anthraniloyltransferase: SCV20265_4443.
3) S-Anthraniloyl-L-cysteinyl-protein => (2-Aminobenzoyl)acetyl-CoA. S-Anthraniloyl-L-cysteinyl-protein + Malonyl-CoA <=> (2-Aminobenzoyl)acetyl-CoA + CO2 + S-Anthraniloyl-L-cysteinyl-protein (R11587, EC 2.3.1.262). Catalysed by anthraniloyl-CoA anthraniloyltransferase: SCV20265_4443.
4) (2-Aminobenzoyl)acetyl-CoA => (2-Aminobenzoyl)acetate. (2-Aminobenzoyl)acetyl-CoA + H2O <=> (2-Aminobenzoyl)acetate + CoA (R11542, EC 3.1.2.32). Catalysed by 2-aminobenzoylacetyl-CoA thioesterase: SCV20265_4442.
5) New starting compound: Octanoyl-CoA => S-Octanoyl-L-cysteinyl-protein. Octanoyl-CoA + L-Cysteinyl-protein <=> S-Octanoyl-L-cysteinyl-protein + CoA (R10590, EC 2.3.1.230). Catalysed by 2-heptyl-4(1H)-quinolone synthase subunit PqsB: SCV20265_4445; 2-heptyl-4(1H)-quinolone synthase subunit PqsC: SCV20265_4444.
6) S-Octanoyl-L-cysteinyl-protein + (2-Aminobenzoyl)acetate => 1-(2-Aminophenyl)decane-1,3-dione. S-Octanoyl-L-cysteinyl-protein + (2-Aminobenzoyl)acetate <=> 1-(2-Aminophenyl)decane-1,3-dione + CO2 + L-Cysteinyl-protein (R11589, EC 2.3.1.230). Catalysed by 2-heptyl-4(1H)-quinolone synthase subunit PqsB: SCV20265_4445; 2-heptyl-4(1H)-quinolone synthase subunit PqsC: SCV20265_4444.
7) 1-(2-Aminophenyl)decane-1,3-dione => 2-Heptyl-4(1H)-quinolone. 1-(2-Aminophenyl)decane-1,3-dione <=> 2-Heptyl-4(1H)-quinolone + H2O (R11590, EC 2.3.1.230). Catalysed by 2-heptyl-4(1H)-quinolone synthase subunit PqsB: SCV20265_4445; 2-heptyl-4(1H)-quinolone synthase subunit PqsC: SCV20265_4444.
8) 2-Heptyl-4(1H)-quinolone => 2-Heptyl-3-hydroxy-quinolone. 2-Heptyl-4(1H)-quinolone + NADH + H+ + Oxygen <=> 2-Heptyl-3-hydroxy-quinolone + NAD+ + H2O (R10467, EC 1.14.13.182). Catalysed by 2-heptyl-3-hydroxy-4(1H)-quinolone synthase: SCV20265_2667.

[Further reactions]
* Chorismate => Anthranilate. Chorismate + L-Glutamine <=> Anthranilate + Pyruvate + L-Glutamate (R00986, EC 4.1.3.27). Catalysed by anthranilate synthase component I: SCV20265_0640, SCV20265_4441; anthranilate synthase component II: SCV20265_0661, SCV20265_4440.
* (1R,6R)-1,4,5,5a,6,9-Hexahydrophenazine-1,6-dicarboxylate => (1R,10aS)-1,4,10,10a-Tetrahydrophenazine-1,6-dicarboxylate. (1R,6R)-1,4,5,5a,6,9-Hexahydrophenazine-1,6-dicarboxylate + Oxygen <=> (1R,10aS)-1,4,10,10a-Tetrahydrophenazine-1,6-dicarboxylate + Hydrogen peroxide (R11489, EC 1.10.3.16). Catalysed by dihydrophenazinedicarboxylate synthase: SCV20265_0745, SCV20265_3490.
* (1R,10aS)-1,4,10,10a-Tetrahydrophenazine-1,6-dicarboxylate => (5aS)-5,5a-Dihydrophenazine-1,6-dicarboxylate. (1R,10aS)-1,4,10,10a-Tetrahydrophenazine-1,6-dicarboxylate + Oxygen <=> (5aS)-5,5a-Dihydrophenazine-1,6-dicarboxylate + Hydrogen peroxide (R11490, EC 1.10.3.16). Catalysed by dihydrophenazinedicarboxylate synthase: SCV20265_0745, SCV20265_3490.
* (1R)-1,4,5,10-Tetrahydrophenazine-1-carboxylate => 5,10-Dihydrophenazine-1-carboxylate. (1R)-1,4,5,10-Tetrahydrophenazine-1-carboxylate + Oxygen <=> 5,10-Dihydrophenazine-1-carboxylate + Hydrogen peroxide (R11492, EC 1.10.3.16). Catalysed by dihydrophenazinedicarboxylate synthase: SCV20265_0745, SCV20265_3490.
* Phenazine-1-carboxylate => 1-Hydroxyphenazine. Phenazine-1-carboxylate + NADH + Oxygen + H+ <=> 1-Hydroxyphenazine + NAD+ + CO2 + H2O (R11578, EC 1.14.13.218). Catalysed by 5-methylphenazine-1-carboxylate 1-monooxygenase: SCV20265_0744.
* (2-Aminobenzoyl)acetate <=> 2-Hydroxylaminobenzoylacetate (R13729). Catalysed by 2-aminobenzoylacetate monooxygenase: SCV20265_0772.

[Modules complete in this genome]
* Pyocyanine biosynthesis, chorismate => pyocyanine (M00835)
* PQS (Pseudomonas quinolone signal) biosynthesis, anthranilate (+ octanoyl-CoA) => HHQ => PQS (M01065)
